Organism: Candidatus Vesicomyosocius okutanii HA, genome GCF_000010405.1 (Gammaproteobacteria); 4 of 12 orthologous groups of one pathway present.

- RlmE, 23S rRNA U2552 (ribose-2'-O)-methylase RlmE/FtsJ (COG0293; EC 2.1.1.166): COSY_RS01655 (WP_011929731.1, 210 aa)
- RlmN, 23S rRNA A2503 and tRNA A37 adenine C2-methylase RlmN (COG0820; EC 2.1.1.192): COSY_RS01755 (WP_011929751.1, 356 aa)
- RlhA, 23S rRNA C2501 and tRNA U34 5'-hydroxylation protein RlhA/YrrN/YrrO (COG0826): COSY_RS01780 (WP_011929756.1, 451 aa)
- RluA, 23S rRNA- or tRNA-specific pseudouridine synthase RluA (COG0564; EC 5.4.99.28;EC 5.4.99.29): COSY_RS00385 (WP_011929484.1, 303 aa), COSY_RS01535 (WP_011929707.1, 314 aa)
Not found in this genome: RlmF (COG3129), RlmH (COG1576), RlmJ (COG2961), RlmK (COG1092), RlmL (COG0116), RlmM (COG2933), MrnC (COG1939), YhaM (COG3481)

Pathway or system: 23S rRNA modification.
